Cell cycle organisation > mitosis and meiosis > chromatin condensation > condensin II complex > component CAP-D2B
Miscanthus sinensis, MapMan bin assignment (PLAZA 5.0)

Identifier: 13.3.1.3.1
Parent bin: Cell cycle organisation > mitosis and meiosis > chromatin condensation > condensin II complex

Genes assigned to this bin (3):
- Misin12G176200
- Misin14G117600
- Misin15G140200
